# Lysine biosynthesis - Dysgonomonas sp. HDW5A
KEGG pathway dys00300
Organism: Dysgonomonas sp. HDW5A (Prokaryotes > Bacteria > Bacteroidota > Dysgonomonas)
Genes are placed on KEGG's reference pathway by orthology. The organism may not use every step.
Class: Metabolism > Amino acid metabolism

Lysine biosynthesis, DAP aminotransferase pathway, aspartate => lysine (module M00527, complete in this genome)
1) L-Aspartate => 4-Phospho-L-aspartate. ATP + L-Aspartate <=> ADP + 4-Phospho-L-aspartate (R00480, EC 2.7.2.4). Catalysed by aspartate kinase: G7050_13345, G7050_14830; bifunctional aspartokinase / homoserine dehydrogenase 1: thrA (G7050_04950).
2) 4-Phospho-L-aspartate => L-Aspartate 4-semialdehyde. L-Aspartate 4-semialdehyde + Orthophosphate + NADP+ <=> 4-Phospho-L-aspartate + NADPH + H+ (R02291, EC 1.2.1.11). Catalysed by aspartate-semialdehyde dehydrogenase: G7050_03350.
3) L-Aspartate 4-semialdehyde => (2S,4S)-4-Hydroxy-2,3,4,5-tetrahydrodipicolinate. L-Aspartate 4-semialdehyde + Pyruvate <=> (2S,4S)-4-Hydroxy-2,3,4,5-tetrahydrodipicolinate + H2O (R10147, EC 4.3.3.7). Catalysed by 4-hydroxy-tetrahydrodipicolinate synthase: G7050_02135.
4) (2S,4S)-4-Hydroxy-2,3,4,5-tetrahydrodipicolinate => 2,3,4,5-Tetrahydrodipicolinate. 2,3,4,5-Tetrahydrodipicolinate + NAD+ + H2O <=> (2S,4S)-4-Hydroxy-2,3,4,5-tetrahydrodipicolinate + NADH + H+ (R04198, EC 1.17.1.8). Catalysed by 4-hydroxy-tetrahydrodipicolinate reductase: dapB (G7050_06965). Alternatively: 2,3,4,5-Tetrahydrodipicolinate + NADP+ + H2O <=> (2S,4S)-4-Hydroxy-2,3,4,5-tetrahydrodipicolinate + NADPH + H+ (R04199, EC 1.17.1.8). Catalysed by 4-hydroxy-tetrahydrodipicolinate reductase: dapB.
5) 2,3,4,5-Tetrahydrodipicolinate <=> LL-2,6-Diaminoheptanedioate. LL-2,6-Diaminoheptanedioate + 2-Oxoglutarate <=> 2,3,4,5-Tetrahydrodipicolinate + L-Glutamate + H2O (R07613, EC 2.6.1.83). Catalysed by LL-diaminopimelate aminotransferase: G7050_09140, G7050_15610.
6) LL-2,6-Diaminoheptanedioate <=> meso-2,6-Diaminoheptanedioate (R02735, EC 5.1.1.7). Catalysed by diaminopimelate epimerase: G7050_15605.
7) meso-2,6-Diaminoheptanedioate => L-Lysine. meso-2,6-Diaminoheptanedioate <=> L-Lysine + CO2 (R00451, EC 4.1.1.20). Catalysed by diaminopimelate decarboxylase: lysA (G7050_14825).

Further reactions
N-Succinyl-2-L-amino-6-oxoheptanedioate <=> N-Succinyl-LL-2,6-diaminoheptanedioate. N-Succinyl-LL-2,6-diaminoheptanedioate + 2-Oxoglutarate <=> N-Succinyl-2-L-amino-6-oxoheptanedioate + L-Glutamate (R04475, EC 2.6.1.17). Catalysed by acetylornithine/N-succinyldiaminopimelate aminotransferase: G7050_15695.
L-2-Amino-6-oxoheptanedioate <=> meso-2,6-Diaminoheptanedioate. meso-2,6-Diaminoheptanedioate + NADP+ + H2O <=> L-2-Amino-6-oxoheptanedioate + Ammonia + NADPH + H+ (R02755, EC 1.4.1.16). Catalysed by diaminopimelate dehydrogenase: G7050_13290.
meso-2,6-Diaminoheptanedioate => UDP-N-acetylmuramoyl-L-alanyl-gamma-D-glutamyl-meso-2,6-diaminopimelate. ATP + UDP-N-acetylmuramoyl-L-alanyl-D-glutamate + meso-2,6-Diaminoheptanedioate <=> ADP + Orthophosphate + UDP-N-acetylmuramoyl-L-alanyl-gamma-D-glutamyl-meso-2,6-diaminopimelate (R02788, EC 6.3.2.13). Catalysed by UDP-N-acetylmuramoyl-L-alanyl-D-glutamate--2,6-diaminopimelate ligase: G7050_03905.
UDP-N-acetylmuramoyl-L-alanyl-gamma-D-glutamyl-meso-2,6-diaminopimelate => UDP-N-acetylmuramoyl-L-alanyl-D-glutamyl-6-carboxy-L-lysyl-D-alanyl-D-alanine. ATP + UDP-N-acetylmuramoyl-L-alanyl-gamma-D-glutamyl-meso-2,6-diaminopimelate + D-Alanyl-D-alanine <=> ADP + Orthophosphate + UDP-N-acetylmuramoyl-L-alanyl-D-glutamyl-6-carboxy-L-lysyl-D-alanyl-D-alanine (R04617, EC 6.3.2.10). Catalysed by Alr-MurF fusion protein: G7050_07350; UDP-N-acetylmuramoyl-tripeptide--D-alanyl-D-alanine ligase: G7050_08080.
L-Homoserine <=> L-Aspartate 4-semialdehyde. L-Homoserine + NAD+ <=> L-Aspartate 4-semialdehyde + NADH + H+ (R01773, EC 1.1.1.3). Catalysed by bifunctional aspartokinase / homoserine dehydrogenase 1: thrA.
L-Homoserine <=> L-Aspartate 4-semialdehyde. L-Homoserine + NADP+ <=> L-Aspartate 4-semialdehyde + NADPH + H+ (R01775, EC 1.1.1.3). Catalysed by bifunctional aspartokinase / homoserine dehydrogenase 1: thrA.

Compounds on the reference map, across all species
Acetyl-CoA; 2-Oxoglutarate; L-Lysine; L-Aspartate; L-Homoserine; 2-Oxoadipate; L-Aspartate 4-semialdehyde; N6-(L-1,3-Dicarboxypropyl)-L-lysine; LL-2,6-Diaminoheptanedioate; meso-2,6-Diaminoheptanedioate; L-2-Aminoadipate; (R)-2-Hydroxybutane-1,2,4-tricarboxylate; 4-Phospho-L-aspartate; L-2-Amino-6-oxoheptanedioate; 2,3,4,5-Tetrahydrodipicolinate; (Z)-But-1-ene-1,2,4-tricarboxylate; L-2-Aminoadipate 6-semialdehyde; N6-Acetyl-LL-2,6-diaminoheptanedioate; N-Succinyl-LL-2,6-diaminoheptanedioate; N-Succinyl-2-L-amino-6-oxoheptanedioate; UDP-N-acetylmuramoyl-L-alanyl-gamma-D-glutamyl-meso-2,6-diaminopimelate; UDP-N-acetylmuramoyl-L-alanyl-D-glutamyl-6-carboxy-L-lysyl-D-alanyl-D-alanine; alpha-Aminoadipoyl-S-acyl enzyme; N-Acetyl-L-2-amino-6-oxopimelate; L-2-Aminoadipate adenylate; Homoisocitrate; L-Pyrrolysine; LysW-gamma-L-alpha-aminoadipate; LysW-gamma-L-alpha-aminoadipyl 6-phosphate; LysW-gamma-L-alpha-aminoadipate 6-semialdehyde; LysW-gamma-L-lysine; (2S,4S)-4-Hydroxy-2,3,4,5-tetrahydrodipicolinate; (2R,3R)-3-Methylornithine; (2R,3R)-3-Methylornithinyl-N6-lysine; (2R,3R)-3-Methylglutamyl-5-semialdehyde-N6-lysine

Modules complete in this genome
Lysine biosynthesis, DAP dehydrogenase pathway, aspartate => lysine (M00526)
Lysine biosynthesis, DAP aminotransferase pathway, aspartate => lysine (M00527)

Related pathways
Glycolysis / Gluconeogenesis; Citrate cycle (TCA cycle); Alanine, aspartate and glutamate metabolism; Glycine, serine and threonine metabolism; Lysine degradation; Peptidoglycan biosynthesis; Pyruvate metabolism
